Fatty acid beta-oxidation in Sphingobacterium olei

Class: Lipid metabolism. Proteins placed by automatic annotation (unreviewed entries).

Member: 3-hydroxyacyl-CoA dehydrogenase (EC 1.1.1.35). Genes: FAZ15_07655 (A0A4U0P1F0)
  a (3S)-3-hydroxyacyl-CoA + NAD(+) = a 3-oxoacyl-CoA + NADH + H(+) [RHEA:22432]
